# Serpini2
Organism: Mus musculus (translated from human by orthology)
Evidence: text mining, prediction, high-throughput screens or automatic expansion of pathway diagrams; not curated as such by hand
Identifier: Q9JK88
Protein name: Serpin I2

Text-mined or predicted regulation:
- Transcription factors without a cited paper, each regulates transcription of Serpini2: Foxa1, Tal1 [PAZAR, DoRothEA confidence D]